Sphingolipid metabolism - Silurus meridionalis (southern catfish)
KEGG pathway smeo00600
Organism: Silurus meridionalis (southern catfish) (Eukaryotes > Animals > Fishes > Siluriformes)
The steps and any description are KEGG's general ones. This genome's genes are matched to them by orthology.
Class: Metabolism > Lipid metabolism

[Sphingosine biosynthesis (module M00099, complete in this genome)]
Step 1: Palmitoyl-CoA => 3-Dehydrosphinganine. Palmitoyl-CoA + L-Serine <=> 3-Dehydrosphinganine + CoA + CO2 (R01281, EC 2.3.1.50). Catalysed by serine palmitoyltransferase: sptlc2a (124390035), sptlc1 (124393146).
Step 2: 3-Dehydrosphinganine => Sphinganine. Sphinganine + NADP+ <=> 3-Dehydrosphinganine + NADPH + H+ (R02978, EC 1.1.1.102). Catalysed by 3-dehydrosphinganine reductase: kdsr (124387207).
Step 3: Sphinganine => Dihydroceramide. Acyl-CoA + Sphinganine <=> CoA + Dihydroceramide (R06517, EC 2.3.1.291, 2.3.1.297, 2.3.1.298, 2.3.1.299). Catalysed by sphingoid base N-stearoyltransferase: cers1 (124391046); sphingoid base N-palmitoyltransferase: cers6 (124383158), cers5 (124402259); very-long-chain ceramide synthase: cers2a (124381929), 124384901, cers4a (124391602), cers4b (124402889); very-long-chain ceramide synthase / ultra-long-chain ceramide synthase: cers3a (124391432), cers3b (124395980).
Step 4: Dihydroceramide => N-Acylsphingosine. Dihydroceramide + 2 Ferrocytochrome b5 + Oxygen + 2 H+ <=> N-Acylsphingosine + 2 Ferricytochrome b5 + 2 H2O (R06519, EC 1.14.19.17). Catalysed by sphingolipid 4-desaturase/C4-monooxygenase: degs1 (124381509), degs2 (124389950).
Step 5: N-Acylsphingosine => Sphingosine. N-Acylsphingosine + H2O <=> Fatty acid + Sphingosine (R01494, EC 3.5.1.23). Catalysed by alkaline ceramidase: 124381217, acer2 (124387882), acer1 (124400338); acid ceramidase: asah1b (124381592), asah1a (124386636); neutral ceramidase: asah2 (124388556).

[Lactosylceramide biosynthesis (module M00066, complete in this genome)]
Step 1: N-Acylsphingosine => Glucosylceramide. UDP-glucose + N-Acylsphingosine <=> UDP + Glucosylceramide (R01497, EC 2.4.1.80). Catalysed by ceramide glucosyltransferase: ugcg (124393087).
Step 2: Glucosylceramide => Lactosylceramide. Glucosylceramide + UDP-alpha-D-galactose <=> Lactosylceramide + UDP (R03354, EC 2.4.1.274). Catalysed by beta-1,4-galactosyltransferase 6: b4galt6 (124377165); beta-1,4-galactosyltransferase 5: b4galt5 (124398942).

[Sphingosine degradation (module M00100, complete in this genome)]
Step 1: Sphingosine => Sphingosine 1-phosphate. Sphingosine + ATP <=> Sphingosine 1-phosphate + ADP (R01926, EC 2.7.1.91). Catalysed by sphingosine kinase: 124381897, sphk2 (124384058), 124392618.
Step 2: Sphingosine 1-phosphate => Ethanolamine phosphate. Sphingosine 1-phosphate <=> Ethanolamine phosphate + Hexadecenal (R06516, EC 4.1.2.27). Catalysed by sphinganine-1-phosphate aldolase: sgpl1 (124399979).

[Sulfoglycolipids biosynthesis, ceramide/1-alkyl-2-acylglycerol => sulfatide/seminolipid (module M00067, complete in this genome)]
Step 1: N-Acylsphingosine => Galactosylceramide. UDP-alpha-D-galactose + N-Acylsphingosine <=> UDP + Galactosylceramide (R01500, EC 2.4.1.47). Catalysed by ceramide galactosyltransferase: ugt8 (124381495).
Step 2: Galactosylceramide => Sulfatide. 3'-Phosphoadenylyl sulfate + Galactosylceramide <=> Adenosine 3',5'-bisphosphate + Sulfatide (R04017, EC 2.8.2.11). Catalysed by galactosylceramide sulfotransferase: gal3st1a (124380302), gal3st1b (124393118).
Step 3: New starting compound: 1-Alkyl-2-acylglycerol => Galactosyl-1-alkyl-2-acylglycerol. 1-Alkyl-2-acylglycerol + UDP-alpha-D-galactose <=> Galactosyl-1-alkyl-2-acylglycerol + UDP (R10804, EC 2.4.1.47). Catalysed by ceramide galactosyltransferase: ugt8.
Step 4: Galactosyl-1-alkyl-2-acylglycerol => Seminolipid. 3'-Phosphoadenylyl sulfate + Galactosyl-1-alkyl-2-acylglycerol <=> Adenosine 3',5'-bisphosphate + Seminolipid (R10805, EC 2.8.2.11). Catalysed by galactosylceramide sulfotransferase: gal3st1a, gal3st1b.

[Further reactions]
  Dihydroceramide => Sphinganine. Dihydroceramide + H2O <=> Fatty acid + Sphinganine (R06518, EC 3.5.1.23). Catalysed by dihydroceramidase: acer3 (124393374); acid ceramidase: asah1b, asah1a; neutral ceramidase: asah2.
  Sphinganine => Sphinganine 1-phosphate. ATP + Sphinganine <=> ADP + Sphinganine 1-phosphate (R02976, EC 2.7.1.91). Catalysed by sphingosine kinase: 124381897, sphk2, 124392618.
  Sphinganine 1-phosphate => Ethanolamine phosphate. Sphinganine 1-phosphate <=> Ethanolamine phosphate + Hexadecanal (R02464, EC 4.1.2.27). Catalysed by sphinganine-1-phosphate aldolase: sgpl1.
  Sphinganine 1-phosphate => Sphinganine. Sphinganine 1-phosphate + H2O <=> Sphinganine + Orthophosphate (R06520, EC 3.1.3.4). Catalysed by phospholipid phosphatase: ppap2d (124376076), plpp3 (124376956), 124386948, plpp1a (124393908), plpp1b (124400533), plpp2a (124403020); sphingosine-1-phosphate phosphatase 1: sgpp1a (124376660), sgpp1b (124398703); sphingosine-1-phosphate phosphotase 2: sgpp2 (124394586).
  Phytoceramide => Phytosphingosine. Phytoceramide + H2O <=> Fatty acid + Phytosphingosine (R06528, EC 3.5.1.23). Catalysed by acid ceramidase: asah1b, asah1a; neutral ceramidase: asah2.
  N-Acylsphingosine => Ceramide 1-phosphate. ATP + N-Acylsphingosine <=> ADP + Ceramide 1-phosphate (R01495, EC 2.7.1.138). Catalysed by ceramide kinase: zgc:158263 (124398952), cerk (124401244).
  Ceramide 1-phosphate => N-Acylsphingosine. Ceramide 1-phosphate + H2O <=> N-Acylsphingosine + Orthophosphate (R06522, EC 3.1.3.4). Catalysed by phospholipid phosphatase: ppap2d, plpp3, 124386948, plpp1a, plpp1b, plpp2a; sphingosine-1-phosphate phosphatase 1: sgpp1a, sgpp1b; sphingosine-1-phosphate phosphotase 2: sgpp2.
  Galactosylceramide => N-Acylsphingosine. Galactosylceramide + H2O <=> D-Galactose + N-Acylsphingosine (R03617, EC 3.2.1.46). Catalysed by galactosylceramidase: galca (124377408), galcb (124390533).
  Sphingomyelin => N-Acylsphingosine. Sphingomyelin + H2O <=> N-Acylsphingosine + Choline phosphate (R02541, EC 3.1.4.12). Catalysed by sphingomyelin phosphodiesterase: smpd1 (124393174); sphingomyelin phosphodiesterase 2: smpd2b (124391109); sphingomyelin phosphodiesterase 3: smpd5 (124375652), smpd3 (124386230); sphingomyelin phosphodiesterase 4: smpd4 (124398046); ectonucleotide pyrophosphatase/phosphodiesterase family member 7: zgc:153896 (124376766), 124381858, enpp7.2 (124388845).
  N-Acylsphingosine <=> Sphingomyelin. N-Acylsphingosine + Phosphatidylcholine <=> Sphingomyelin + 1,2-Diacyl-sn-glycerol (R08969, EC 2.7.8.27). Catalysed by sphingomyelin synthase / ceramide phosphoethanolamine synthase / phosphatidylethanolamine phospholipase C: sgms2a (124376602), sgms1b (124388621), sgms1a (124390292), sgms2b (124399230).
  N-Acylsphingosine => Ceramide phosphoethanolamine. Phosphatidylethanolamine + N-Acylsphingosine <=> Ceramide phosphoethanolamine + 1,2-Diacyl-sn-glycerol (R13541, EC 2.7.8.48). Catalysed by sphingomyelin synthase / ceramide phosphoethanolamine synthase / phosphatidylethanolamine phospholipase C: sgms2a, sgms1b, sgms1a, sgms2b; ceramide phosphoethanolamine synthase / phosphatidylethanolamine phospholipase C: samd8a (124389632).
  Sulfatide => Galactosylceramide. Sulfatide + H2O <=> Galactosylceramide + Sulfate (R04856, EC 3.1.6.8). Catalysed by arylsulfatase A: arsa (124395390).
  Digalactosylceramide => Digalactosylceramide sulfate. 3'-Phosphoadenylyl sulfate + Digalactosylceramide <=> Adenosine 3',5'-bisphosphate + Digalactosylceramide sulfate (R05105, EC 2.8.2.11). Catalysed by galactosylceramide sulfotransferase: gal3st1a, gal3st1b.
  Sphingosine => N-Acylsphingosine. Acyl-CoA + Sphingosine <=> CoA + N-Acylsphingosine (R01496, EC 2.3.1.291, 2.3.1.297, 2.3.1.298, 2.3.1.299). Catalysed by sphingoid base N-stearoyltransferase: cers1; sphingoid base N-palmitoyltransferase: cers6, cers5; very-long-chain ceramide synthase: cers2a, 124384901, cers4a, cers4b; very-long-chain ceramide synthase / ultra-long-chain ceramide synthase: cers3a, cers3b.
  Sphingosine => Psychosine. UDP-alpha-D-galactose + Sphingosine <=> UDP + Psychosine (R01928, EC 2.4.1.47). Catalysed by ceramide galactosyltransferase: ugt8.
  Psychosine => Sphingosine. Psychosine + H2O <=> D-Galactose + Sphingosine (R13179, EC 3.2.1.46). Catalysed by galactosylceramidase: galca, galcb.
  Glucosylceramide => N-Acylsphingosine. Glucosylceramide + H2O <=> D-Glucose + N-Acylsphingosine (R01498, EC 3.2.1.45). Catalysed by glucosylceramidase: gba1 (124385198); non-lysosomal glucosylceramidase: gba2 (124387012).
  Lactosylceramide => Glucosylceramide. Lactosylceramide + H2O <=> Glucosylceramide + D-Galactose (R03355, EC 3.2.1.23). Catalysed by beta-galactosidase: glb1 (124381095).
  Lactosylceramide => Lactosylceramide sulfate. 3'-Phosphoadenylyl sulfate + Lactosylceramide <=> Adenosine 3',5'-bisphosphate + Lactosylceramide sulfate (R12960, EC 2.8.2.11). Catalysed by galactosylceramide sulfotransferase: gal3st1a, gal3st1b.
  Lactosylceramide sulfate => Lactosylceramide. Lactosylceramide sulfate + H2O <=> Lactosylceramide + Sulfate (R12961, EC 3.1.6.8). Catalysed by arylsulfatase A: arsa.
  Lactosylceramide sulfate => Gangliotriaosylceramide-II3 sulfate. UDP-N-acetyl-D-galactosamine + Lactosylceramide sulfate <=> UDP + Gangliotriaosylceramide-II3 sulfate (R12962, EC 2.4.1.92). Catalysed by (N-Acetylneuraminyl)-galactosylglucosylceramide N-acetylgalactosaminyltransferase: b4galnt1b (124390265).
  Gangliotriaosylceramide-II3 sulfate => Lactosylceramide sulfate. Gangliotriaosylceramide-II3 sulfate + H2O <=> Lactosylceramide sulfate + N-Acetyl-D-galactosamine (R12963, EC 3.2.1.52). Catalysed by hexosaminidase: hexb (124378964), hexa (124391982).
  Sphingosine 1-phosphate => Sphingosine. Sphingosine 1-phosphate + H2O <=> Sphingosine + Orthophosphate (R06521, EC 3.1.3.4). Catalysed by phospholipid phosphatase: ppap2d, plpp3, 124386948, plpp1a, plpp1b, plpp2a; sphingosine-1-phosphate phosphatase 1: sgpp1a, sgpp1b; sphingosine-1-phosphate phosphotase 2: sgpp2.
  GM4 => Galactosylceramide. Galactosylceramide + N-Acetylneuraminate <=> GM4 + H2O (R04018, EC 3.2.1.18). Catalysed by sialidase-1: 124382044, 124382289; sialidase-2/3/4: 124396815, 124397744, 124397745, neu4 (124403412).
  Globoside => alpha-D-Galactosyl-(1->4)-beta-D-galactosyl-(1->4)-beta-D-glucosyl-(1<->1)-ceramide. alpha-D-Galactosyl-(1->4)-beta-D-galactosyl-(1->4)-beta-D-glucosyl-(1<->1)-ceramide + N-Acetyl-D-galactosamine <=> Globoside + H2O (R04184, EC 3.2.1.52). Catalysed by hexosaminidase: hexb, hexa.
  D-Galactosyl-N-acetyl-D-galactosaminyl-(N-acetylneuraminyl)-D-galactosyl-D-glucosylceramide => N-Acetyl-D-galactosaminyl-(N-acetylneuraminyl)-D-galactosyl-D-glucosylceramide. D-Galactosyl-N-acetyl-D-galactosaminyl-(N-acetylneuraminyl)-D-galactosyl-D-glucosylceramide + H2O <=> N-Acetyl-D-galactosaminyl-(N-acetylneuraminyl)-D-galactosyl-D-glucosylceramide + D-Galactose (R04633, EC 3.2.1.23). Catalysed by beta-galactosidase: glb1.
  N-Acetyl-D-galactosaminyl-(N-acetylneuraminyl)-D-galactosyl-D-glucosylceramide => GM3. N-Acetyl-D-galactosaminyl-(N-acetylneuraminyl)-D-galactosyl-D-glucosylceramide + H2O <=> GM3 + N-Acetyl-D-galactosamine (R04586, EC 3.2.1.52). Catalysed by hexosaminidase: hexb, hexa.
  GM3 => Lactosylceramide. Lactosylceramide + N-Acetylneuraminate <=> GM3 + H2O (R03491, EC 3.2.1.18). Catalysed by sialidase-1: 124382044, 124382289; sialidase-2/3/4: 124396815, 124397744, 124397745, neu4.
  GA1 => GA2. GA1 + H2O <=> GA2 + D-Galactose (R05112, EC 3.2.1.23). Catalysed by beta-galactosidase: glb1.
  GA2 => Lactosylceramide. GA2 + H2O <=> Lactosylceramide + N-Acetyl-D-galactosamine (R03492, EC 3.2.1.52). Catalysed by hexosaminidase: hexb, hexa.
  D-Glucosylsphingosine => Sphingosine. D-Glucosylsphingosine + H2O <=> D-Glucose + Sphingosine (R13178, EC 3.2.1.45). Catalysed by glucosylceramidase: gba1; non-lysosomal glucosylceramidase: gba2.

[Other genes on the map]
  psap (124396570): saposin [K12382]
  gm2a (124385620): ganglioside GM2 activator [K12383]

[Modules complete in this genome]
  Lactosylceramide biosynthesis (M00066)
  Sphingosine biosynthesis (M00099)
  Sphingosine degradation (M00100)
  Sulfoglycolipids biosynthesis, ceramide/1-alkyl-2-acylglycerol => sulfatide/seminolipid (M00067)
  Ceramide biosynthesis (M00094)
